# Protein export - Saprospira grandis
KEGG pathway sgn03060
Organism: Saprospira grandis (Prokaryotes > Bacteria > Bacteroidota > Saprospira)
Projected from a reference pathway through KEGG orthologs, so not all of it need apply to this organism.
Class: Genetic Information Processing > Folding, sorting and degradation

Genes
secY (SGRA_1825): preprotein translocase subunit SecY [K03076]
SGRA_2304: preprotein translocase, SecE subunit [K03073]
SGRA_0825: preprotein translocase, SecG subunit [K03075]
SGRA_2059: bifunctional preprotein translocase subunit SecD/SecF [K12257]
yajC (SGRA_3616): preprotein translocase YajC subunit [K03210]
yidC (SGRA_2373): 60 kDa inner membrane insertion protein [K03217]
secA (SGRA_1891): preprotein translocase, SecA subunit [K03070; EC 7.4.2.8]
SGRA_1796: protein translocase subunit [K03071]
ffh (SGRA_3313): signal recognition particle protein [K03106; EC 3.6.5.4]
SGRA_R0002: bacterial signal recognition particle RNA [K01983]
SGRA_R0057: bacterial signal recognition particle RNA [K01983]
ftsY (SGRA_2404): signal recognition particle-docking protein FtsY [K03110]
arsA (SGRA_2018): arsenite-activated ATPase (arsA) subfamily protein [K01551; EC 7.3.2.7, 7.3.-.-]
tatA (SGRA_2066): twin-arginine translocation protein, TatA/E family subunit [K03116]
tatC (SGRA_2887): Sec-independent protein translocase, TatC subunit [K03118]
lepB (SGRA_0699): signal peptidase I [K03100; EC 3.4.21.89]
lspA (SGRA_2407): lipoprotein signal peptidase [K03101; EC 3.4.23.36]
